MapMan bin: Phytohormone action > gibberellin > perception and signal transduction > substrate adaptor of SCF ubiquitin ligase (SLY)
Species: Dioscorea dumetorum
Database: MapMan bin assignment (PLAZA 5.0)
Identifier: 11.6.2.3
Parent bin: Phytohormone action > gibberellin > perception and signal transduction

Genes assigned to this bin (2):
- DDU801G0009
- DDU775G0235
